GDP-L-fucose biosynthesis via de novo pathway in Nesidiocoris tenuis

Class: Nucleotide-sugar biosynthesis. Proteins placed by automatic annotation (unreviewed entries).

Other members. Genes: NTEN_LOCUS23494 (A0A6H5HN83), NTEN_LOCUS24063 (A0A6H5HPZ9)
